Pathway: Ascorbate and aldarate metabolism - Lacinutrix neustonica
KEGG pathway lnu00053
Organism: Lacinutrix neustonica (Prokaryotes > Bacteria > Bacteroidota > Lacinutrix)
The steps and any description are KEGG's general ones. This genome's genes are matched to them by orthology.
Class: Metabolism > Carbohydrate metabolism

Reactions
UDP-glucose => UDP-glucuronate. UDP-glucose + H2O + 2 NAD+ <=> UDP-glucuronate + 2 NADH + 2 H+ (R00286, EC 1.1.1.22). Catalysed by UDPglucose 6-dehydrogenase: N7U66_13050.
D-Glucuronolactone <=> D-Glucarate. D-Glucuronolactone + NAD+ + 2 H2O <=> D-Glucarate + NADH + H+ (R02957, EC 1.2.1.3). Catalysed by aldehyde dehydrogenase (NAD+): N7U66_02860.
2,5-Dioxopentanoate <=> 2-Oxoglutarate. 2,5-Dioxopentanoate + NADP+ + H2O <=> 2-Oxoglutarate + NADPH + H+ (R00264, EC 1.2.1.3). Catalysed by aldehyde dehydrogenase (NAD+): N7U66_02860.
